Organism: Cenchrus purpureus
Source: MapMan bin assignment (PLAZA 5.0)

Genes assigned to this bin (4):
GWHGAORA032647, GWHGAORA039065, GWHGAORA004098, GWHGAORA043701

MapMan bin: Multi-process regulation > circadian clock system > evening element regulation > Evening Complex (EC) > component ELF3
Identifier: 27.1.6.3.2
Parent bin: Multi-process regulation > circadian clock system > evening element regulation > Evening Complex (EC)
